MapMan bin: Protein translocation > nucleus > nucleocytoplasmic transport > cargo receptor activities > export karyopherin (XPO3/XPOT)
Species: Oropetium thomaeum
Database: MapMan bin assignment (PLAZA 5.0)
Identifier: 23.5.1.2.11
Parent bin: Protein translocation > nucleus > nucleocytoplasmic transport > cargo receptor activities

Genes assigned to this bin (1):
- Ot_Chr7_g16818
